A KEGG organism pathway
Organism: Rhodocytophaga rosea (Prokaryotes > Bacteria > Bacteroidota > Rhodocytophaga)
The steps and any description are KEGG's general ones. This genome's genes are matched to them by orthology.

[Reaction sequence 1]
1. beta-D-Glucose 6-phosphate => D-Glucono-1,5-lactone 6-phosphate. beta-D-Glucose 6-phosphate + NADP+ <=> D-Glucono-1,5-lactone 6-phosphate + NADPH + H+ (R02736, EC 1.1.1.363, 1.1.1.49). Catalysed by glucose-6-phosphate 1-dehydrogenase: zwf (GXP67_15775). Alternatively: beta-D-Glucose 6-phosphate + NAD+ <=> D-Glucono-1,5-lactone 6-phosphate + NADH + H+ (R10907, EC 1.1.1.363). Catalysed by glucose-6-phosphate 1-dehydrogenase: zwf.
2. D-Glucono-1,5-lactone 6-phosphate => 6-Phospho-D-gluconate. D-Glucono-1,5-lactone 6-phosphate + H2O <=> 6-Phospho-D-gluconate (R02035, EC 3.1.1.31). Catalysed by 6-phosphogluconolactonase: pgl (GXP67_09360); 6-phosphogluconolactonase: GXP67_26420.
3. 6-Phospho-D-gluconate => D-Ribulose 5-phosphate. 6-Phospho-D-gluconate + NADP+ <=> D-Ribulose 5-phosphate + CO2 + NADPH + H+ (R01528, EC 1.1.1.44). Catalysed by 6-phosphogluconate dehydrogenase: gndA (GXP67_15780). Alternatively: 6-Phospho-D-gluconate + NAD+ <=> D-Ribulose 5-phosphate + CO2 + NADH + H+ (R10221, EC 1.1.1.343). Catalysed by 6-phosphogluconate dehydrogenase: gndA.

[Reaction sequence 2 (genes listed for only part of it)]
1. beta-D-Glucose 6-phosphate => D-Glucono-1,5-lactone 6-phosphate. Reaction R02736 (zwf), as in step 1 of reaction sequence 1. Alternatively: Reaction R10907 (zwf), as in step 1 of reaction sequence 1.
2. D-Glucono-1,5-lactone 6-phosphate => 6-Phospho-D-gluconate. Reaction R02035 (pgl, GXP67_26420), as in step 2 of reaction sequence 1.
3. 6-Phospho-D-gluconate => D-Ribulose 5-phosphate. Reaction R01528 (gndA), as in step 3 of reaction sequence 1. Alternatively: Reaction R10221 (gndA), as in step 3 of reaction sequence 1.
4. D-Ribulose 5-phosphate <=> D-Xylulose 5-phosphate (R01529, EC 5.1.3.1). Catalysed by ribulose-phosphate 3-epimerase: GXP67_32100.
5. From the product of step 3: D-Ribulose 5-phosphate <=> D-Ribose 5-phosphate. D-Ribose 5-phosphate <=> D-Ribulose 5-phosphate (R01056, EC 5.3.1.6). Catalysed by ribose 5-phosphate isomerase A: rpiA (GXP67_00990).
6. D-Ribose 5-phosphate + D-Xylulose 5-phosphate <=> Sedoheptulose 7-phosphate + D-Glyceraldehyde 3-phosphate. Sedoheptulose 7-phosphate + D-Glyceraldehyde 3-phosphate <=> D-Ribose 5-phosphate + D-Xylulose 5-phosphate (R01641, EC 2.2.1.1). Catalysed by transketolase: GXP67_27645, GXP67_30400, GXP67_30405.
7. Sedoheptulose 7-phosphate + D-Glyceraldehyde 3-phosphate <=> D-Erythrose 4-phosphate + D-Fructose 6-phosphate. Reaction R08575. No gene is listed for this step.
8. D-Erythrose 4-phosphate + D-Xylulose 5-phosphate <=> D-Fructose 6-phosphate + D-Glyceraldehyde 3-phosphate. D-Fructose 6-phosphate + D-Glyceraldehyde 3-phosphate <=> D-Erythrose 4-phosphate + D-Xylulose 5-phosphate (R01067, EC 2.2.1.1). Catalysed by transketolase: GXP67_27645, GXP67_30400, GXP67_30405.
9. D-Fructose 6-phosphate <=> alpha-D-Glucose 6-phosphate. alpha-D-Glucose 6-phosphate <=> D-Fructose 6-phosphate (R13199, EC 5.3.1.9). Catalysed by glucose-6-phosphate isomerase: pgi (GXP67_33530).
10. alpha-D-Glucose 6-phosphate <=> beta-D-Glucose 6-phosphate (R02739, EC 5.3.1.9). Catalysed by glucose-6-phosphate isomerase: pgi.

[Reaction sequence 3 (genes listed for only part of it)]
1. D-Ribulose 5-phosphate + Formaldehyde <=> D-arabino-Hex-3-ulose 6-phosphate (R05338, EC 4.1.2.43). Catalysed by 3-hexulose-6-phosphate synthase: GXP67_03990.
2. D-arabino-Hex-3-ulose 6-phosphate <=> D-Fructose 6-phosphate. Reaction R05339. No gene is listed for this step.
3. D-Fructose 6-phosphate => D-Fructose 1,6-bisphosphate. ATP + D-Fructose 6-phosphate <=> ADP + D-Fructose 1,6-bisphosphate (R00756, EC 2.7.1.11). Catalysed by 6-phosphofructokinase 1: pfkA (GXP67_28310); 6-phosphofructokinase 2: GXP67_23750.
4. D-Fructose 1,6-bisphosphate <=> D-Glyceraldehyde 3-phosphate. D-Fructose 1,6-bisphosphate <=> Glycerone phosphate + D-Glyceraldehyde 3-phosphate (R01068, EC 4.1.2.13). Catalysed by fructose-bisphosphate aldolase, class II: fbaA (GXP67_04420).

[Further reactions]
- 2-Dehydro-3-deoxy-6-phospho-D-gluconate <=> D-Glyceraldehyde 3-phosphate + Pyruvate (R05605, EC 4.1.2.14). Catalysed by 2-dehydro-3-deoxyphosphogluconate aldolase / (4S)-4-hydroxy-2-oxoglutarate aldolase: GXP67_23180, GXP67_27585.
- D-Ribose 5-phosphate <=> 5-Phospho-alpha-D-ribose 1-diphosphate. ATP + D-Ribose 5-phosphate <=> AMP + 5-Phospho-alpha-D-ribose 1-diphosphate (R01049, EC 2.7.6.1). Catalysed by ribose-phosphate pyrophosphokinase: GXP67_11290, prs (GXP67_34365).
- 2-Dehydro-3-deoxy-D-gluconate => 2-Dehydro-3-deoxy-6-phospho-D-gluconate. ATP + 2-Dehydro-3-deoxy-D-gluconate <=> ADP + 2-Dehydro-3-deoxy-6-phospho-D-gluconate (R01541, EC 2.7.1.45). Catalysed by 2-dehydro-3-deoxygluconokinase: GXP67_27595.
- D-Fructose 1,6-bisphosphate => D-Fructose 6-phosphate. D-Fructose 1,6-bisphosphate + H2O <=> D-Fructose 6-phosphate + Orthophosphate (R00762, EC 3.1.3.11). Catalysed by fructose-1,6-bisphosphatase I: fbp (GXP67_01525).
- alpha-D-Glucose 6-phosphate <=> beta-D-Fructose 6-phosphate (R02740, EC 5.3.1.9). Catalysed by glucose-6-phosphate isomerase: pgi.
- D-Gluconic acid => 6-Phospho-D-gluconate. ATP + D-Gluconic acid <=> ADP + 6-Phospho-D-gluconate (R01737, EC 2.7.1.12). Catalysed by gluconokinase: GXP67_03955.
- D-Glycerate => 2-Phospho-D-glycerate. D-Glycerate + ATP <=> 2-Phospho-D-glycerate + ADP (R08572, EC 2.7.1.165). Catalysed by glycerate 2-kinase: GXP67_17505.
- D-Glucono-1,5-lactone => D-Gluconic acid. D-Glucono-1,5-lactone + H2O <=> D-Gluconic acid (R01519, EC 3.1.1.17). Catalysed by gluconolactonase: GXP67_14530, GXP67_14855, GXP67_35960, GXP67_36110.
- D-Ribose <=> D-Ribose 5-phosphate. ATP + D-Ribose <=> ADP + D-Ribose 5-phosphate (R01051, EC 2.7.1.15). Catalysed by ribokinase: rbsK (GXP67_22170).
- alpha-D-Ribose 1-phosphate <=> D-Ribose 5-phosphate (R01057, EC 5.4.2.2). Catalysed by phosphoglucomutase: GXP67_18595.
- beta-D-Glucose <=> D-Glucono-1,5-lactone. beta-D-Glucose + NAD+ <=> D-Glucono-1,5-lactone + NADH + H+ (R01520, EC 1.1.1.47). Catalysed by glucose 1-dehydrogenase: GXP67_25335.
- beta-D-Glucose <=> D-Glucono-1,5-lactone. beta-D-Glucose + NADP+ <=> D-Glucono-1,5-lactone + NADPH + H+ (R01521, EC 1.1.1.47). Catalysed by glucose 1-dehydrogenase: GXP67_25335.
- 2-Deoxy-D-ribose 5-phosphate <=> D-Glyceraldehyde 3-phosphate. 2-Deoxy-D-ribose 5-phosphate <=> D-Glyceraldehyde 3-phosphate + Acetaldehyde (R01066, EC 4.1.2.4). Catalysed by deoxyribose-phosphate aldolase: GXP67_17995.
- Deoxyribose <=> 2-Deoxy-D-ribose 5-phosphate. 2-Deoxy-D-ribose 5-phosphate + ADP <=> Deoxyribose + ATP (R02750, EC 2.7.1.15). Catalysed by ribokinase: rbsK.
- D-Glucose => D-Glucono-1,5-lactone. D-Glucose + Ubiquinone <=> D-Glucono-1,5-lactone + Ubiquinol (R06620, EC 1.1.5.2). Catalysed by quinoprotein glucose dehydrogenase: GXP67_02305, GXP67_09795, GXP67_11650, GXP67_17015, GXP67_36055.
- D-Glucosaminate-6-phosphate => 2-Dehydro-3-deoxy-6-phospho-D-gluconate. D-Glucosaminate-6-phosphate <=> 2-Dehydro-3-deoxy-6-phospho-D-gluconate + Ammonia (R10408, EC 4.3.1.29). Catalysed by D-glucosaminate-6-phosphate ammonia-lyase: GXP67_07045.

The pathway described above: Pentose phosphate pathway - Rhodocytophaga rosea
KEGG pathway rhoz00030
Class: Metabolism > Carbohydrate metabolism

[Modules complete in this genome]
- PRPP biosynthesis, ribose-5P => PRPP (M00005)
- Pentose phosphate pathway, oxidative phase, glucose-6P => ribulose-5P (M00006)
- Galacturonate degradation, bacteria, galacturonate => pyruvate + glyceraldehyde-3P (M00631)
